Organism: Pangasianodon hypophthalmus. Proteins placed by automatic annotation (unreviewed entries).

Sub-pathway: dUMP from dCTP (dUTP route)
Step 2 of 2: dUTP diphosphatase (EC 3.6.1.23). Genes: PHYPO_G00211040 (A0A5N5P4D6)
  dUTP + H2O = dUMP + diphosphate + H(+) [RHEA:10248]

Pathway: dUMP biosynthesis (pyrimidine metabolism) in Pangasianodon hypophthalmus.
